EMBL GEMs Clostridium josui JCM 17888: Purine and Pyrimidine Biosynthesis
Organism: Clostridium josui JCM 17888
23 reactions and 22 genes.
The model file names no subsystems; reactions are grouped by the subsystem or pathway that their identifiers have in BiGG, VMH, KEGG or MetaCyc, so a group may be only a fragment of its pathway.

1. Adenylosuccinate synthase, EC 6.3.4.4
   L-Aspartate + GTP + IMP -> N6-(1,2-Dicarboxyethyl)-AMP + GDP + 2 H+ + Phosphate  (cytosol)
   Genes: WP_024831794.1

2. Adenylsuccinate lyase, EC 4.3.2.2
   N6-(1,2-Dicarboxyethyl)-AMP <-> AMP + Fumarate  (cytosol)
   Genes: WP_024834602.1

3. Adenylosuccinate lyase, EC 4.3.2.2
   (S)-2-[5-Amino-1-(5-phospho-D-ribosyl)imidazole-4-carboxamido]succinate <-> 5-Amino-1-(5-Phospho-D-ribosyl)imidazole-4-carboxamide + Fumarate  (cytosol)
   Genes: WP_024834602.1

4. Phosphoribosylaminoimidazolecarboxamide formyltransferase, EC 2.1.2.3
   10-Formyltetrahydrofolate + 5-Amino-1-(5-Phospho-D-ribosyl)imidazole-4-carboxamide <-> 5-Formamido-1-(5-phospho-D-ribosyl)imidazole-4-carboxamide + 5,6,7,8-Tetrahydrofolate  (cytosol)
   Genes: WP_024831503.1

5. IMP cyclohydrolase, EC 3.5.4.10
   H2O + IMP <-> 5-Formamido-1-(5-phospho-D-ribosyl)imidazole-4-carboxamide  (cytosol)
   Genes: WP_024831503.1

6. Phosphoribosylglycinamide formyltransferase, EC 2.1.2.2
   10-Formyltetrahydrofolate + N1-(5-Phospho-D-ribosyl)glycinamide <-> N2-Formyl-N1-(5-phospho-D-ribosyl)glycinamide + H+ + 5,6,7,8-Tetrahydrofolate  (cytosol)
   Genes: WP_024831504.1

7. Phosphoribosylformylglycinamidine synthase, EC 6.3.5.3
   ATP + N2-Formyl-N1-(5-phospho-D-ribosyl)glycinamide + L-Glutamine + H2O -> ADP + 2-(Formamido)-N1-(5-phospho-D-ribosyl)acetamidine + L-Glutamate + H+ + Phosphate  (cytosol)
   Genes: WP_024833954.1

8. Phosphoribosylaminoimidazole synthase, EC 6.3.3.1
   ATP + 2-(Formamido)-N1-(5-phospho-D-ribosyl)acetamidine -> ADP + 5-amino-1-(5-phospho-D-ribosyl)imidazole + 2 H+ + Phosphate  (cytosol)
   Genes: WP_024831505.1

9. Phosphoribosylaminoimidazole carboxylase, EC 6.3.4.18
   5-amino-1-(5-phospho-D-ribosyl)imidazole + ATP + Bicarbonate -> 5-phosphoribosyl-5-carboxyaminoimidazole + ADP + H+ + Phosphate  (cytosol)
   Genes: WP_024831555.1

10. Phosphoribosylaminoimidazole carboxylase (mutase rxn), EC 5.4.99.18
   5-amino-1-(5-phospho-D-ribosyl)imidazole-4-carboxylate <-> 5-phosphoribosyl-5-carboxyaminoimidazole  (cytosol)
   Genes: WP_024831555.1

11. Aspartate carbamoyltransferase, EC 2.1.3.2
   L-Aspartate + Carbamoyl phosphate -> N-Carbamoyl-L-aspartate + H+ + Phosphate  (cytosol)
   Genes: WP_024834708.1

12. Dihydroorotase, EC 3.5.2.3
   (S)-Dihydroorotate + H2O <-> N-Carbamoyl-L-aspartate + H+  (cytosol)
   Genes: WP_024831978.1 or WP_024834707.1

13. CTP synthase (glutamine), EC 6.3.4.2
   ATP + L-Glutamine + H2O + UTP -> ADP + CTP + L-Glutamate + 2 H+ + Phosphate  (cytosol)
   Genes: WP_024832987.1

14. Dihydroorotic acid (menaquinone-8)
   (S)-Dihydroorotate + Menaquinone 8 -> Menaquinol 8 + Orotate  (cytosol)
   Genes: WP_024834702.1 and WP_024834703.1

15. Orotate phosphoribosyltransferase, EC 2.4.2.10
   Orotidine 5'-phosphate + Diphosphate <-> Orotate + 5-Phospho-alpha-D-ribose 1-diphosphate  (cytosol)

16. Glutamine phosphoribosyldiphosphate amidotransferase, EC 2.4.2.14
   L-Glutamine + H2O + 5-Phospho-alpha-D-ribose 1-diphosphate -> L-Glutamate + Diphosphate + 5-Phospho-beta-D-ribosylamine  (cytosol)
   Genes: WP_024831506.1 or WP_024832769.1

17. Phosphoribosylglycinamide synthase, EC 6.3.4.13
   ATP + Glycine + 5-Phospho-beta-D-ribosylamine <-> ADP + N1-(5-Phospho-D-ribosyl)glycinamide + H+ + Phosphate  (cytosol)
   Genes: WP_024831502.1

18. Dihydoorotic acid dehydrogenase  irreversible, EC 1.3.99.11
   (S)-Dihydroorotate + O2 -> Hydrogen peroxide + Orotate  (cytosol)
   Genes: WP_024834702.1 and WP_024834703.1

19. IMP dehydrogenase, EC 1.1.1.205
   H2O + IMP + Nicotinamide adenine dinucleotide -> H+ + Nicotinamide adenine dinucleotide - reduced + Xanthosine 5'-phosphate  (cytosol)
   Genes: WP_024833088.1 or WP_024834289.1

20. GMP synthase, EC 6.3.5.2
   ATP + L-Glutamine + H2O + Xanthosine 5'-phosphate -> AMP + L-Glutamate + GMP + 2 H+ + Diphosphate  (cytosol)
   Genes: WP_024831552.1

21. Guanylate kinase  GMPdATP, EC 2.7.4.8
   DATP + GMP <-> DADP + GDP  (cytosol)
   Genes: WP_024834276.1

22. Orotidine-5'-phosphate decarboxylase, EC 4.1.1.23
   H+ + Orotidine 5'-phosphate -> CO2 + UMP  (cytosol)
   Genes: WP_024834706.1

23. Phosphoribosylaminoimidazolesuccinocarboxamide synthase, EC 6.3.2.6
   5-amino-1-(5-phospho-D-ribosyl)imidazole-4-carboxylate + L-Aspartate + ATP -> (S)-2-[5-Amino-1-(5-phospho-D-ribosyl)imidazole-4-carboxamido]succinate + ADP + H+ + Phosphate  (cytosol)
   Genes: WP_024833079.1

Genes: WP_024834602.1, WP_024831794.1, WP_024831503.1, WP_024831555.1, WP_024834708.1, WP_024832987.1, WP_024834702.1, WP_024834703.1, WP_024831978.1, WP_024834707.1, WP_024831504.1, WP_024834276.1, WP_024831506.1, WP_024832769.1, WP_024831552.1, WP_024833088.1, WP_024834289.1, WP_024834706.1, WP_024831502.1, WP_024831505.1, WP_024833079.1, WP_024833954.1